A KEGG organism pathway
Organism: Sphingobium indicum UT26S (Prokaryotes > Bacteria > Alphaproteobacteria > Sphingobium)
Projected from a reference pathway through KEGG orthologs, so not all of it need apply to this organism.

## Reaction sequence 1 (genes listed for only part of it)
1. D-Glyceraldehyde 3-phosphate + Pyruvate <=> 1-Deoxy-D-xylulose 5-phosphate. Pyruvate + D-Glyceraldehyde 3-phosphate <=> 1-Deoxy-D-xylulose 5-phosphate + CO2 (R05636, EC 2.2.1.7). Catalysed by 1-deoxy-D-xylulose-5-phosphate synthase: dxs (SJA_C1-22860).
2. 1-Deoxy-D-xylulose 5-phosphate => 2-C-Methyl-D-erythritol 4-phosphate. 2-C-Methyl-D-erythritol 4-phosphate + NADP+ <=> 1-Deoxy-D-xylulose 5-phosphate + NADPH + H+ (R05688, EC 1.1.1.267). Catalysed by 1-deoxy-D-xylulose-5-phosphate reductoisomerase: dxr (SJA_C1-24100).
3. 2-C-Methyl-D-erythritol 4-phosphate => 4-(Cytidine 5'-diphospho)-2-C-methyl-D-erythritol. 2-C-Methyl-D-erythritol 4-phosphate + CTP <=> 4-(Cytidine 5'-diphospho)-2-C-methyl-D-erythritol + Diphosphate (R05633, EC 2.7.7.60). Catalysed by 2-C-methyl-D-erythritol 4-phosphate cytidylyltransferase / 2-C-methyl-D-erythritol 2,4-cyclodiphosphate synthase: ispF (SJA_C1-16760).
4. 4-(Cytidine 5'-diphospho)-2-C-methyl-D-erythritol => 2-Phospho-4-(cytidine 5'-diphospho)-2-C-methyl-D-erythritol. 4-(Cytidine 5'-diphospho)-2-C-methyl-D-erythritol + ATP <=> 2-Phospho-4-(cytidine 5'-diphospho)-2-C-methyl-D-erythritol + ADP (R05634, EC 2.7.1.148). Catalysed by 4-diphosphocytidyl-2-C-methyl-D-erythritol kinase: ispE (SJA_C1-17310).
5. 2-Phospho-4-(cytidine 5'-diphospho)-2-C-methyl-D-erythritol => 2-C-Methyl-D-erythritol 2,4-cyclodiphosphate. 2-Phospho-4-(cytidine 5'-diphospho)-2-C-methyl-D-erythritol <=> 2-C-Methyl-D-erythritol 2,4-cyclodiphosphate + CMP (R05637, EC 4.6.1.12). Catalysed by 2-C-methyl-D-erythritol 4-phosphate cytidylyltransferase / 2-C-methyl-D-erythritol 2,4-cyclodiphosphate synthase: ispF.
6. 2-C-Methyl-D-erythritol 2,4-cyclodiphosphate => 1-Hydroxy-2-methyl-2-butenyl 4-diphosphate. 2-C-Methyl-D-erythritol 2,4-cyclodiphosphate + 2 Reduced ferredoxin <=> 1-Hydroxy-2-methyl-2-butenyl 4-diphosphate + H2O + 2 Oxidized ferredoxin (R08689, EC 1.17.7.1). Catalysed by (E)-4-hydroxy-3-methylbut-2-enyl-diphosphate synthase: gcpE (SJA_C1-35220). Alternatively: 1-Hydroxy-2-methyl-2-butenyl 4-diphosphate + H2O + Oxidized flavodoxin <=> 2-C-Methyl-D-erythritol 2,4-cyclodiphosphate + Reduced flavodoxin (R10859, EC 1.17.7.3). Catalysed by (E)-4-hydroxy-3-methylbut-2-enyl-diphosphate synthase: gcpE.
7. 1-Hydroxy-2-methyl-2-butenyl 4-diphosphate => Isopentenyl diphosphate. 1-Hydroxy-2-methyl-2-butenyl 4-diphosphate + 2 Reduced ferredoxin + 2 H+ <=> Isopentenyl diphosphate + 2 Oxidized ferredoxin + H2O (R05884, EC 1.17.7.4). Catalysed by 4-hydroxy-3-methylbut-2-en-1-yl diphosphate reductase: lytB (SJA_C1-28170).
8. Isopentenyl diphosphate <=> Dimethylallyl diphosphate. Reaction R01123. No gene is listed for this step.

## Reaction sequence 2 (genes listed for only part of it)
1. Dimethylallyl diphosphate + Isopentenyl diphosphate => Geranyl diphosphate. Dimethylallyl diphosphate + Isopentenyl diphosphate <=> Diphosphate + Geranyl diphosphate (R01658, EC 2.5.1.1). Catalysed by farnesyl diphosphate synthase: ispA (SJA_C1-33430).
2. Geranyl diphosphate + Isopentenyl diphosphate => trans,trans-Farnesyl diphosphate. Geranyl diphosphate + Isopentenyl diphosphate <=> Diphosphate + trans,trans-Farnesyl diphosphate (R02003, EC 2.5.1.10). Catalysed by farnesyl diphosphate synthase: ispA.
3. trans,trans-Farnesyl diphosphate + Isopentenyl diphosphate => Geranylgeranyl diphosphate. Reaction R02061. No gene is listed for this step.

## Further reactions
* Acetyl-CoA <=> Acetoacetyl-CoA. 2 Acetyl-CoA <=> CoA + Acetoacetyl-CoA (R00238, EC 2.3.1.16, 2.3.1.9). Catalysed by acetyl-CoA C-acetyltransferase: atoB (SJA_C1-01400), SJA_C1-02090, fadA (SJA_C1-03950), fadA (SJA_C1-13700), SJA_C1-13810, atoB (SJA_C1-14090), atoB (SJA_C1-16980), fadA (SJA_C1-20790), atoB (SJA_C2-03370), fadA (SJA_C2-03860), fadA (SJA_C2-03970), linJ (SJA_C2-05190), atoB (SJA_C2-05830).
* 1-Hydroxy-2-methyl-2-butenyl 4-diphosphate => Dimethylallyl diphosphate. Dimethylallyl diphosphate + 2 Oxidized ferredoxin + H2O <=> 1-Hydroxy-2-methyl-2-butenyl 4-diphosphate + 2 Reduced ferredoxin + 2 H+ (R08210, EC 1.17.7.4). Catalysed by 4-hydroxy-3-methylbut-2-en-1-yl diphosphate reductase: lytB.
* trans,trans-Farnesyl diphosphate => di-trans,poly-cis-Undecaprenyl diphosphate. trans,trans-Farnesyl diphosphate + 8 Isopentenyl diphosphate <=> di-trans,poly-cis-Undecaprenyl diphosphate + 8 Diphosphate (R06447, EC 2.5.1.31). Catalysed by undecaprenyl diphosphate synthase: uppS (SJA_C1-24120).
* trans,trans-Farnesyl diphosphate => all-trans-Octaprenyl diphosphate. trans,trans-Farnesyl diphosphate + 5 Isopentenyl diphosphate <=> all-trans-Octaprenyl diphosphate + 5 Diphosphate (R09248, EC 2.5.1.90). Catalysed by octaprenyl-diphosphate synthase: ispB (SJA_C1-27680).

This pathway is Terpenoid backbone biosynthesis - Sphingobium indicum UT26S.
KEGG pathway sjp00900
Class: Metabolism > Metabolism of terpenoids and polyketides

Terpenoids, also known as isoprenoids, are a large class of natural products consisting of isoprene (C5) units. There are two biosynthetic pathways, the mevalonate pathway and the non-mevalonate pathway or the MEP/DOXP pathway, for the terpenoid building blocks: isopentenyl diphosphate (IPP) and dimethylallyl diphosphate (DMAPP). The action of prenyltransferases then generates higher-order building blocks: geranyl diphosphate (GPP), farsenyl diphosphate (FPP), and geranylgeranyl diphosphate (GGPP), which are the precursors of monoterpenoids (C10), sesquiterpenoids (C15), and diterpenoids (C20), respectively. Condensation of these building blocks gives rise to the precursors of sterols (C30) and carotenoids (C40). The MEP/DOXP pathway is absent in higher animals and fungi, but in green plants the MEP/DOXP and mevalonate pathways co-exist in separate cellular compartments. The MEP/DOXP pathway, operating in the plastids, is responsible for the formation of essential oil monoterpenes and linalyl acetate, some sesquiterpenes, diterpenes, and carotenoids and phytol. The mevalonate pathway, operating in the cytosol, gives rise to triterpenes, sterols, and most sesquiterpenes.
